Protein lipoylation via endogenous pathway in Streptomyces mangrovi

Class: Protein modification. Proteins placed by automatic annotation (unreviewed entries).

Sub-pathway: protein N(6)-(lipoyl)lysine from octanoyl-[acyl-carrier-protein]
Step 1 of 2: lipoyl(octanoyl) transferase (EC 2.3.1.181). Genes: lipB (SAMN05192584_103324, A0A1I3WJV2)
  octanoyl-[ACP] + L-lysyl-[protein] = N(6)-octanoyl-L-lysyl-[protein] + holo-[ACP] + H(+) [RHEA:17665]
Step 2 of 2: lipoyl synthase (EC 2.8.1.8). Genes: lipA (SAMN05192584_103325, A0A1I3WJI6)
  [[Fe-S] cluster scaffold protein carrying a second [4Fe-4S](2+) cluster] + N(6)-octanoyl-L-lysyl-[protein] + 2 oxidized [2Fe-2S]-[ferredoxin] + 2 S-adenosyl-L-methionine + 4 H(+) = [[Fe-S] cluster scaffold protein] + N(6)-[(R)-dihydrolipoyl]-L-lysyl-[protein] + 4 Fe(3+) + 2 hydrogen sulfide + 2 5'-deoxyadenosine + 2 L-methionine + 2 reduced [2Fe-2S]-[ferredoxin] [RHEA:16585]
